Organism: Effusibacillus dendaii skT53, genome GCF_015097055.1 (Bacilli); 7 of 12 orthologous groups of one pathway present.

- MenF, Isochorismate synthase (COG1169; EC 5.4.4.2): skT53_RS06610 (WP_200760318.1, 478 aa)
  chorismate = isochorismate
- MenD, 2-succinyl-5-enolpyruvyl-6-hydroxy-3-cyclohexene-1-carboxylate synthase (COG1165; EC 2.2.1.9): skT53_RS06615 (WP_200760319.1, 598 aa)
  isochorismate + 2-oxoglutarate + H(+) = 5-enolpyruvoyl-6-hydroxy-2-succinyl-cyclohex-3-ene-1-carboxylate + CO2
- MenH, 2-succinyl-6-hydroxy-2,4-cyclohexadiene-1-carboxylate synthase (COG0596; EC 4.2.99.20): skT53_RS00965 (WP_200759356.1, 178 aa), skT53_RS02160 (WP_200759566.1, 253 aa), skT53_RS03010 (WP_200759705.1, 255 aa), skT53_RS04810 (WP_200760027.1, 276 aa), skT53_RS06620 (WP_200760320.1, 278 aa), skT53_RS09825 (WP_200756421.1, 237 aa), skT53_RS15215 (WP_200758555.1, 212 aa), skT53_RS15220 (WP_200758557.1, 72 aa), skT53_RS16090 (WP_200758809.1, 285 aa), skT53_RS16770 (WP_200758930.1, 269 aa), skT53_RS17925 (WP_200759126.1, 259 aa)
  5-enolpyruvoyl-6-hydroxy-2-succinyl-cyclohex-3-ene-1-carboxylate = (1R,6R)-6-hydroxy-2-succinyl-cyclohexa-2,4-diene-1-carboxylate + pyruvate
- MenE/FadK, O-succinylbenzoic acid-CoA ligase (COG0318; EC 6.2.1.26): skT53_RS02200 (WP_200759573.1, 537 aa), skT53_RS02365 (WP_200759598.1, 540 aa), skT53_RS02420 (WP_200759607.1, 509 aa), skT53_RS02620 (WP_200759638.1, 565 aa), skT53_RS02625 (WP_200759639.1, 295 aa), skT53_RS04735 (WP_200760016.1, 512 aa), skT53_RS05470 (WP_200760148.1, 524 aa), skT53_RS05490 (WP_200760152.1, 125 aa), skT53_RS05550 (WP_200760163.1, 538 aa), skT53_RS05580 (WP_200760169.1, 520 aa), skT53_RS06095 (WP_200760228.1, 554 aa), skT53_RS06310 (WP_200760266.1, 524 aa), skT53_RS06630 (WP_200760322.1, 498 aa), skT53_RS06855 (WP_200760364.1, 556 aa), skT53_RS09415 (WP_200756256.1, 522 aa), skT53_RS09450 (WP_200756268.1, 539 aa), skT53_RS10125 (WP_200756548.1, 528 aa), skT53_RS15135 (WP_200758524.1, 517 aa), skT53_RS16235 (WP_200758835.1, 530 aa), skT53_RS16460 (WP_200758875.1, 512 aa), skT53_RS16495 (WP_200758881.1, 519 aa), skT53_RS17325 (WP_200759021.1, 569 aa), skT53_RS18980 (WP_318978596.1, 97 aa), skT53_RS18985 (WP_318978597.1, 137 aa)
  2-succinylbenzoate + ATP + CoA = 2-succinylbenzoyl-CoA + AMP + diphosphate
- MenB, 1,4-dihydroxy-2-naphthoyl-CoA synthase (COG0447; EC 4.1.3.36): skT53_RS06625 (WP_200760321.1, 272 aa)
  2-succinylbenzoyl-CoA + H(+) = 1,4-dihydroxy-2-naphthoyl-CoA + H2O
- FadM, 1,4-dihydroxy-2-naphthoyl-CoA hydrolase (COG0824; EC 3.1.2.28): skT53_RS02240 (WP_200759581.1, 142 aa), skT53_RS09160 (WP_200760755.1, 132 aa), skT53_RS15395 (WP_200758638.1, 143 aa)
  1,4-dihydroxy-2-naphthoyl-CoA + H2O = 1,4-dihydroxy-2-naphthoate + CoA + H(+)
- MenA, 1,4-dihydroxy-2-naphthoate polyprenyltransferase (COG1575; EC 2.5.1.74): skT53_RS06145 (WP_200760236.1, 302 aa), skT53_RS12610 (WP_200757471.1, 309 aa)
  an all-trans-polyprenyl diphosphate + 1,4-dihydroxy-2-naphthoate + H(+) = a 2-demethylmenaquinol + CO2 + diphosphate
Not found in this genome: MenC (COG1441), MqnA (COG1427), Add (COG1816), MtnN (COG0775), MqnD (COG2107)

Pathway or system: Menaquinone biosynthesis.
